Ectoine biosynthesis in Pseudooceanicola albus

Class: Amine and polyamine biosynthesis. Proteins placed by automatic annotation (unreviewed entries).

Sub-pathway: L-ectoine from L-aspartate 4-semialdehyde
Step 1 of 3: diaminobutyrate--2-oxoglutarate transaminase (EC 2.6.1.76). Genes: ectB (GR170_11585, A0A6L7G3M4)
  L-2,4-diaminobutanoate + 2-oxoglutarate = L-aspartate 4-semialdehyde + L-glutamate [RHEA:11160]
Step 2 of 3: diaminobutyrate acetyltransferase (EC 2.3.1.178). Genes: ectA (GR170_11590, A0A6L7G529)
  L-2,4-diaminobutanoate + acetyl-CoA = (2S)-4-acetamido-2-aminobutanoate + CoA + H(+) [RHEA:16901]
Step 3 of 3: ectoine synthase (EC 4.2.1.108). Genes: ectC (GR170_11580, A0A6L7G4N4)
  (2S)-4-acetamido-2-aminobutanoate = L-ectoine + H2O [RHEA:17281]
